Reactions with no subsystem in Aeromonas bestiarum (part 1 of 3)
Subsystem of Aeromonas_bestiarum_S19_bc19_testmultiplegenomes (TheMEMOLab/SalmonMicrobialGenomeAtlas_SMGA), a genome-scale metabolic model of Aeromonas bestiarum. It holds 313 reactions and 255 genes.

1. ferrocytochrome c hydrogen peroxide oxidoreductase (R_rxn00014), EC 1.11.1.5
   2 H2O + 2 Ferricytochrome c-553 → 2 H+ + Hydrogen peroxide + 2 Ferrocytochrome c-553  (cytosol)
   Genes: Aeromonas_bestiarum_S19_bc19__testmultiplegenomes.RAST.CDS.2649

2. polyphosphate kinase (R_rxn00104), EC 2.7.4.1
   ATP + H+ + Diphosphate ⇌ ADP + Inorganic triphosphate  (cytosol)
   Genes: Aeromonas_bestiarum_S19_bc19__testmultiplegenomes.RAST.CDS.3404

3. Triphosphate phosphohydrolase (R_rxn00106), EC 3.6.1.1, 3.6.1.25
   H2O + Inorganic triphosphate → 2 H+ + Phosphate + Diphosphate  (cytosol)
   Genes: Aeromonas_bestiarum_S19_bc19__testmultiplegenomes.RAST.CDS.2296

4. adenylate kinase Inorganic triphosphate (R_rxn10052)
   AMP + Inorganic triphosphate ⇌ ADP + Diphosphate  (cytosol)
   Genes: Aeromonas_bestiarum_S19_bc19__testmultiplegenomes.RAST.CDS.3930

5. R_rxn42230, EC 2.5.1.17
   2 ATP + Reduced-Flavoproteins + 2 Cbi(II) ⇌ 3 H+ + 2 Inorganic triphosphate + 2 Adenosyl cobinamide + Oxidized-Flavoproteins  (cytosol)
   Genes: Aeromonas_bestiarum_S19_bc19__testmultiplegenomes.RAST.CDS.1573 or Aeromonas_bestiarum_S19_bc19__testmultiplegenomes.RAST.CDS.4540

6. D Mannitol 1 phosphate NAD plus 5 oxidoreductase (R_rxn00546), EC 1.1.1.17
   NAD+ + D-Mannitol 1-phosphate ⇌ H+ + NADH + D-Fructose 6-phosphate  (cytosol)
   Genes: Aeromonas_bestiarum_S19_bc19__testmultiplegenomes.RAST.CDS.2222

7. D glucose 6 phosphate aldose ketose isomerase (R_rxn00558), EC 5.3.1.9
   D-Glucose 6-phosphate ⇌ D-Fructose 6-phosphate  (cytosol)
   Genes: Aeromonas_bestiarum_S19_bc19__testmultiplegenomes.RAST.CDS.1810

8. D mannose 6 phosphate aldose ketose isomerase (R_rxn00559), EC 5.3.1.8
   D-Mannose 6-phosphate ⇌ D-Fructose 6-phosphate  (cytosol)
   Genes: Aeromonas_bestiarum_S19_bc19__testmultiplegenomes.RAST.CDS.3223 or Aeromonas_bestiarum_S19_bc19__testmultiplegenomes.RAST.CDS.3346

9. ATP D fructose 6 phosphotransferase (R_rxn00547), EC 2.7.1.1, 2.7.1.4
   ATP + D-Fructose → H+ + ADP + D-Fructose 6-phosphate  (cytosol)
   Genes: Aeromonas_bestiarum_S19_bc19__testmultiplegenomes.RAST.CDS.1529

10. 6 phospho beta D glucosyl 1 4 D glucose 6 phosphoglucohydrolase (R_rxn00608), EC 3.2.1.86
   H2O + 6-Phospho-beta-D-glucosyl-(1,4)-D-glucose → D-Glucose + D-Glucose 6-phosphate  (cytosol)
   Genes: Aeromonas_bestiarum_S19_bc19__testmultiplegenomes.RAST.CDS.3964 or Aeromonas_bestiarum_S19_bc19__testmultiplegenomes.RAST.CDS.1159

11. Arbutin 6 phosphate glucohydrolase (R_rxn08025), EC 3.2.1.86
   H2O + Arbutin 6-phosphate ⇌ D-Glucose 6-phosphate + Hydroquinone  (cytosol)
   Genes: Aeromonas_bestiarum_S19_bc19__testmultiplegenomes.RAST.CDS.1159 or Aeromonas_bestiarum_S19_bc19__testmultiplegenomes.RAST.CDS.3964

12. Lactose galactohydrolase (R_rxn00816), EC 3.2.1.108, 3.2.1.23
   H2O + Lactose ⇌ D-Glucose + D-Galactose  (cytosol)
   Genes: Aeromonas_bestiarum_S19_bc19__testmultiplegenomes.RAST.CDS.1509

13. Amylomaltase maltohexaose (R_rxn08129), EC 2.4.1.25
   Maltose + Maltohexaose ⇌ D-Glucose + Maltoheptaose  (cytosol)
   Genes: Aeromonas_bestiarum_S19_bc19__testmultiplegenomes.RAST.CDS.2445

14. Maltodextrin glucosidase maltopentaose (R_rxn08934)
   H2O + Maltopentaose ⇌ D-Glucose + Maltotetraose  (cytosol)
   Genes: Aeromonas_bestiarum_S19_bc19__testmultiplegenomes.RAST.CDS.1566

15. Maltodextrin glucosidase maltohexaose (R_rxn08935)
   H2O + Maltohexaose ⇌ D-Glucose + Maltopentaose  (cytosol)
   Genes: Aeromonas_bestiarum_S19_bc19__testmultiplegenomes.RAST.CDS.1566

16. Maltodextrin phosphorylase maltopentaose (R_rxn08941)
   Phosphate + Maltopentaose ⇌ D-Glucose 1-phosphate + Maltotetraose  (cytosol)
   Genes: Aeromonas_bestiarum_S19_bc19__testmultiplegenomes.RAST.CDS.3763

17. Maltodextrin phosphorylase maltohexaose (R_rxn08942)
   Phosphate + Maltohexaose ⇌ D-Glucose 1-phosphate + Maltopentaose  (cytosol)
   Genes: Aeromonas_bestiarum_S19_bc19__testmultiplegenomes.RAST.CDS.3763

18. Cystathionine L homocysteine lyase deaminating (R_rxn00950), EC 4.4.1.8
   H2O + L-Cystathionine → Pyruvate + Ammonium + L-Homocysteine  (cytosol)
   Genes: Aeromonas_bestiarum_S19_bc19__testmultiplegenomes.RAST.CDS.3055

19. CTP pyruvate 2 O phosphotransferase (R_rxn00411), EC 2.7.1.40
   Pyruvate + CTP → H+ + Phosphoenolpyruvate + CDP  (cytosol)
   Genes: Aeromonas_bestiarum_S19_bc19__testmultiplegenomes.RAST.CDS.1768 or Aeromonas_bestiarum_S19_bc19__testmultiplegenomes.RAST.CDS.3104 or Aeromonas_bestiarum_S19_bc19__testmultiplegenomes.RAST.CDS.400

20. ribonucleoside diphosphate reductase CDP glutaredoxin (R_rxn09233)
   CDP + grxr ⇌ H2O + DCDP + grxo  (cytosol)
   Genes: Aeromonas_bestiarum_S19_bc19__testmultiplegenomes.RAST.CDS.3694

21. phosphoadenylyl sulfate reductase glutaredoxin (R_rxn09069), EC 1.8.4.8
   3'-Phosphoadenylyl sulfate + grxr ⇌ H+ + Adenosine 3',5'-bisphosphate + Sulfite + grxo  (cytosol)
   Genes: Aeromonas_bestiarum_S19_bc19__testmultiplegenomes.RAST.CDS.3694

22. ribonucleoside diphosphate reductase ADP glutaredoxin (R_rxn09231)
   ADP + grxr ⇌ H2O + DADP + grxo  (cytosol)
   Genes: Aeromonas_bestiarum_S19_bc19__testmultiplegenomes.RAST.CDS.3694

23. Guanylate kinase (R_rxn09562)
   H+ + GMP + DATP ⇌ GDP + DADP  (cytosol)
   Genes: Aeromonas_bestiarum_S19_bc19__testmultiplegenomes.RAST.CDS.1781

24. ribonucleoside diphosphate reductase UDP glutaredoxin (R_rxn09234)
   UDP + grxr ⇌ H2O + DUDP + grxo  (cytosol)
   Genes: Aeromonas_bestiarum_S19_bc19__testmultiplegenomes.RAST.CDS.3694

25. Adenosine 3 5 bisphosphate 3 phosphohydrolase (R_rxn00137), EC 3.1.3.7
   H2O + Adenosine 3',5'-bisphosphate → Phosphate + AMP  (cytosol)
   Genes: Aeromonas_bestiarum_S19_bc19__testmultiplegenomes.RAST.CDS.3209 or Aeromonas_bestiarum_S19_bc19__testmultiplegenomes.RAST.CDS.1150 or Aeromonas_bestiarum_S19_bc19__testmultiplegenomes.RAST.CDS.2568

26. UTP pyruvate 2 O phosphotransferase (R_rxn00460), EC 2.7.1.40
   Pyruvate + UTP → H+ + UDP + Phosphoenolpyruvate  (cytosol)
   Genes: Aeromonas_bestiarum_S19_bc19__testmultiplegenomes.RAST.CDS.400 or Aeromonas_bestiarum_S19_bc19__testmultiplegenomes.RAST.CDS.3104 or Aeromonas_bestiarum_S19_bc19__testmultiplegenomes.RAST.CDS.1768

27. 3 Phospho D glyceroyl phosphate phosphohydrolase (R_rxn01103), EC 3.6.1.7
   H2O + 3-Phospho-D-glyceroyl phosphate → H+ + Phosphate + 3-Phospho-D-glycerate  (cytosol)
   Genes: Aeromonas_bestiarum_S19_bc19__testmultiplegenomes.RAST.CDS.4127 or Aeromonas_bestiarum_S19_bc19__testmultiplegenomes.RAST.CDS.3906

28. Acetyl CoA maltose O acetyltransferase (R_rxn01133), EC 2.3.1.79
   Maltose + Acetyl-CoA → CoA + Acetyl-maltose  (cytosol)
   Genes: Aeromonas_bestiarum_S19_bc19__testmultiplegenomes.RAST.CDS.1127

29. Dihydrolipoamide NAD plus oxidoreductase (R_rxn01241), EC 1.8.1.4
   NAD+ + Dihydrolipoamide ⇌ H+ + NADH + Lipoamide  (cytosol)
   Genes: Aeromonas_bestiarum_S19_bc19__testmultiplegenomes.RAST.CDS.1232 or Aeromonas_bestiarum_S19_bc19__testmultiplegenomes.RAST.CDS.1232

30. 3 Hydroxy 2 methylpropanoate NAD plus oxidoreductase (R_rxn01480), EC 1.1.1.31
   NAD+ + 3-Hydroxy-2-methylpropanoate ⇌ H+ + NADH + 2-Methyl-3-oxopropanoate  (cytosol)
   Genes: (Aeromonas_bestiarum_S19_bc19__testmultiplegenomes.RAST.CDS.4267 or Aeromonas_bestiarum_S19_bc19__testmultiplegenomes.RAST.CDS.1631) or Aeromonas_bestiarum_S19_bc19__testmultiplegenomes.RAST.CDS.3864

31. 2 Methyl 3 oxopropanoate NAD plus oxidoreductase CoA propanoylating (R_rxn00671), EC 1.2.1.27
   NAD+ + CoA + 2-Methyl-3-oxopropanoate ⇌ CO2 + NADH + Propanoyl-CoA  (cytosol)
   Genes: Aeromonas_bestiarum_S19_bc19__testmultiplegenomes.RAST.CDS.3860

32. D O Phosphoserine phosphohydrolase (R_rxn02046), EC 3.1.3.3
   H2O + D-O-Phosphoserine → Phosphate + D-Serine  (cytosol)
   Genes: Aeromonas_bestiarum_S19_bc19__testmultiplegenomes.RAST.CDS.2079

33. Branched chain acyl CoA dehydrogenase (R_rxn02270), EC 1.3.99.12
   FADH2 + Trans-2-Methylbut-2-enoyl-CoA → H+ + FAD + 2-Methylbutanoyl-CoA  (cytosol)
   Genes: Aeromonas_bestiarum_S19_bc19__testmultiplegenomes.RAST.CDS.3861

34. O Succinylbenzoyl CoA 1 4 dihydroxy 2 naphthoate lyase (R_rxn02898), EC 4.1.3.36
   O-Succinylbenzoyl-CoA → CoA + 1,4-Dihydroxy-2-naphthoate  (cytosol)
   Genes: Aeromonas_bestiarum_S19_bc19__testmultiplegenomes.RAST.CDS.2194

35. S 2 Aceto 2 hydroxybutanoate pyruvate lyase carboxylating (R_rxn03194), EC 2.2.1.6
   Hydroxy ethyl Thiamin diphosphate + 2-Oxobutanoate ⇌ Thiamine diphosphate + (S)-2-Aceto-2-hydroxybutanoate  (cytosol)
   Genes: (Aeromonas_bestiarum_S19_bc19__testmultiplegenomes.RAST.CDS.828 or Aeromonas_bestiarum_S19_bc19__testmultiplegenomes.RAST.CDS.1592) and (Aeromonas_bestiarum_S19_bc19__testmultiplegenomes.RAST.CDS.827 or Aeromonas_bestiarum_S19_bc19__testmultiplegenomes.RAST.CDS.1591)

36. GramNegativeBiomass auto biomass (bio1)
   40.1102 ATP + 35.5403 H2O + 0.00280616 Thiamine diphosphate + 0.00280616 Riboflavin + 0.00280616 Fe2+ + 0.00280616 Iron (Fe3+) + 0.00280616 NAD+ + 0.00280616 NADP+ + 0.219088 L-Glutamate + 0.219088 L-Glutamine + 0.00280616 Reduced glutathione + 0.00280616 CoA + 0.0908319 UTP + 0.00280616 FMN + 0.00280616 FAD + 0.00280616 Pyridoxal 5'-phosphate + 0.127801 L-Methionine + 0.00280616 S-Adenosyl-L-methionine + 0.179456 L-Serine + 0.427934 L-Alanine + 0.00280616 Protoheme + 0.135407 GTP + 0.200831 L-Aspartate + 0.50987 Glycine + 0.00280616 UDP-N-acetyl-D-glucosamine + 0.285438 L-Lysine + 0.200831 L-Asparagine + 0.0841036 CTP + 0.00280616 Sulfate + 0.246697 L-Arginine + 0.00280616 Putrescine + 0.0472019 L-Tryptophan + 0.154519 L-Phenylalanine + 0.120677 L-Tyrosine + 0.211073 L-Threonine + 0.0761465 L-Cysteine + 0.00280616 5,6,7,8-Tetrahydrofolate + 0.00280616 10-Formyltetrahydrofolate + 0.00280616 5-Methyltetrahydrofolate + 0.00280616 Biotin + 0.375389 L-Leucine + 0.0128473 DATP + 0.0792636 L-Histidine + 0.352233 L-Valine + 0.184355 L-Proline + 0.00280616 Adenosylcobalamin + 0.0191908 DGTP + 0.00280616 Spermidine + 0.0128473 DTTP + 0.241799 L-Isoleucine + 0.0191908 DCTP + 0.00280616 Siroheme + 0.0250106 Undecaprenyl diphosphate + 0.00280616 Zinc + 0.00280616 Potassium + 0.00280616 ACP + 0.00280616 Calcium + 0.00280616 Copper + 0.00280616 Magnesium + 0.00280616 Manganese + 0.00280616 Chloride + 0.00280616 Co2+ + 0.00280616 Ubiquinone-8 + 0.00280616 Menaquinone 8 + 0.00280616 2-Demethylmenaquinone 8 + 0.0250106 Core oligosaccharide lipid A + 0.0311453 Phosphatidylglycerol (dioctadecanoyl, n-C18:0) + 0.0311453 Phosphatidylethanolamine (dioctadecanoyl, n-C18:0) + 0.0250106 PGP + 0.0311453 Cardiolipin (tetraoctadecanoyl, n-C18:0) + proteinsynth + dnarep + rnatrans → 40 H+ + 40 ADP + 39.9972 Phosphate + Biomass: total + 0.484594 Diphosphate + 0.00280616 5,6-Dimethylbenzimidazole + 0.00280616 Cobinamide + 0.00280616 Apoprotein + 0.0250106 PGPm1  (cytosol)

37. Peptidoglycan subunit synthesis (R_rxn10199)
   Undecaprenyl-diphospho-N-acetylmuramoyl-(N-acetylglucosamine)-L-ala-D-glu-meso-2,6-diaminopimeloyl-D-ala-D-ala + PGPm1 ⇌ Undecaprenyl diphosphate + PGP  (cytosol)
   Genes: Aeromonas_bestiarum_S19_bc19__testmultiplegenomes.RAST.CDS.591 or Aeromonas_bestiarum_S19_bc19__testmultiplegenomes.RAST.CDS.2538

38. ATP L selenomethione S adenosyltransferase (R_rxn03264), EC 2.5.1.6
   ATP + H2O + Selenomethionine → H+ + Phosphate + Diphosphate + Se-Adenosylselenomethionine  (cytosol)
   Genes: Aeromonas_bestiarum_S19_bc19__testmultiplegenomes.RAST.CDS.491

39. dTDP 6 deoxy L mannose NADP plus 4 oxidoreductase (R_rxn03269), EC 1.1.1.133
   NADP+ + gdprmn ⇌ H+ + NADPH + gdpormn  (cytosol)
   Genes: Aeromonas_bestiarum_S19_bc19__testmultiplegenomes.RAST.CDS.3353

40. Undecaprenyl diphospho N acetylmuramoyl N acetylglucosamine (R_rxn03406), EC 6.3.1.2
   ATP + Ammonium + Undecaprenyl-diphospho-N-acetylmuramoyl-(N-acetylglucosamine)-L-alanyl-D-glutamyl-L-lysyl-D-alanyl-D-alanine → H+ + ADP + Phosphate + Undecaprenyl-diphospho-N-acetylmuramoyl-(N-acetylglucosamine)-L-alanyl-D-glutaminyl-L-lysyl-D-alanyl-D-alanine  (cytosol)
   Genes: Aeromonas_bestiarum_S19_bc19__testmultiplegenomes.RAST.CDS.1932

41. Undecaprenyl diphospho N acetylmuramoyl N acetylglucosamine (R_rxn03409), EC 6.3.1.2
   ATP + Ammonium + Undecaprenyl-diphospho-N-acetylmuramoyl-(N-acetylglucosamine)-L-ala-D-glu-meso-2,6-diaminopimeloyl-D-ala-D-ala → H+ + ADP + Phosphate + Undecaprenyl-diphospho-N-acetylmuramoyl-(N-acetylglucosamine)-L-alanyl-D-glutaminyl-meso-2,6-diaminopimeloyl-D-alanyl-D-alanine  (cytosol)
   Genes: Aeromonas_bestiarum_S19_bc19__testmultiplegenomes.RAST.CDS.1932

42. R05613 (R_rxn03892), EC 2.5.1.-, 2.5.1.33
   Isopentenyl diphosphate + All trans Pentaprenyl diphosphate → H+ + Diphosphate + All trans Hexaprenyl diphosphate  (cytosol)
   Genes: Aeromonas_bestiarum_S19_bc19__testmultiplegenomes.RAST.CDS.786

43. R05612 (R_rxn03891), EC 2.5.1.-, 2.5.1.30
   Isopentenyl diphosphate + All trans Hexaprenyl diphosphate → H+ + Diphosphate + All-trans-Heptaprenyl diphosphate  (cytosol)
   Genes: Aeromonas_bestiarum_S19_bc19__testmultiplegenomes.RAST.CDS.786

44. nitric oxide NADPH2 oxygen oxidoreductase (R_rxn03990), EC 1.14.12.17
   2 O2 + NADH + 2 Nitric oxide → H+ + NAD+ + 2 Nitrate  (cytosol)
   Genes: Aeromonas_bestiarum_S19_bc19__testmultiplegenomes.RAST.CDS.1063

45. nitric oxide NADPH2 oxygen oxidoreductase (R_rxn03991), EC 1.14.12.17
   2 O2 + NADPH + 2 Nitric oxide → H+ + NADP+ + 2 Nitrate  (cytosol)
   Genes: Aeromonas_bestiarum_S19_bc19__testmultiplegenomes.RAST.CDS.1063

46. R06063 (R_rxn04132)
   H2O + 5-Hydroxyisourate → H+ + CO2 + alltn_R  (cytosol)
   Genes: unknown gene

47. R06064 (R_rxn04133)
   H2O + 5-Hydroxyisourate → H+ + CO2 + Allantoin  (cytosol)
   Genes: unknown gene

48. FACOAL140ISO (R_rxn05247), EC 6.2.1.3
   ATP + CoA + Fatty acid (Iso-C14:0) → Diphosphate + AMP + itdcoa  (cytosol)
   Genes: Aeromonas_bestiarum_S19_bc19__testmultiplegenomes.RAST.CDS.1000 or Aeromonas_bestiarum_S19_bc19__testmultiplegenomes.RAST.CDS.613 or Aeromonas_bestiarum_S19_bc19__testmultiplegenomes.RAST.CDS.779 or Aeromonas_bestiarum_S19_bc19__testmultiplegenomes.RAST.CDS.4313 or Aeromonas_bestiarum_S19_bc19__testmultiplegenomes.RAST.CDS.4221

49. isotetradecanoyl glycerol 3 phosphate O acyltransferase (R_rxn10207), EC 2.3.1.15
   Glycerol 3-phosphate + itdcoa → CoA + 1itdecg3p  (cytosol)
   Genes: Aeromonas_bestiarum_S19_bc19__testmultiplegenomes.RAST.CDS.1840

50. FACOAL150anteiso (R_rxn05248), EC 6.2.1.3
   ATP + CoA + Fatty acid (Anteiso-C15:0) → Diphosphate + AMP + aipdcoa  (cytosol)
   Genes: Aeromonas_bestiarum_S19_bc19__testmultiplegenomes.RAST.CDS.779 or Aeromonas_bestiarum_S19_bc19__testmultiplegenomes.RAST.CDS.4313 or Aeromonas_bestiarum_S19_bc19__testmultiplegenomes.RAST.CDS.4221 or Aeromonas_bestiarum_S19_bc19__testmultiplegenomes.RAST.CDS.1000 or Aeromonas_bestiarum_S19_bc19__testmultiplegenomes.RAST.CDS.613

51. anteisopentadecanoyl glycerol 3 phosphate O acyltransferase (R_rxn10209), EC 2.3.1.15
   Glycerol 3-phosphate + aipdcoa → CoA + 1aipdecg3p  (cytosol)
   Genes: Aeromonas_bestiarum_S19_bc19__testmultiplegenomes.RAST.CDS.1840

52. FACOAL150ISO (R_rxn05249), EC 6.2.1.3
   ATP + CoA + Fatty acid (Iso-C15:0) → Diphosphate + AMP + ipdcoa  (cytosol)
   Genes: Aeromonas_bestiarum_S19_bc19__testmultiplegenomes.RAST.CDS.4313 or Aeromonas_bestiarum_S19_bc19__testmultiplegenomes.RAST.CDS.779 or Aeromonas_bestiarum_S19_bc19__testmultiplegenomes.RAST.CDS.4221 or Aeromonas_bestiarum_S19_bc19__testmultiplegenomes.RAST.CDS.1000 or Aeromonas_bestiarum_S19_bc19__testmultiplegenomes.RAST.CDS.613

53. isopentadecanoyl glycerol 3 phosphate O acyltransferase (R_rxn10208), EC 2.3.1.15
   Glycerol 3-phosphate + ipdcoa → CoA + 1ipdecg3p  (cytosol)
   Genes: Aeromonas_bestiarum_S19_bc19__testmultiplegenomes.RAST.CDS.1840

54. FACOAL160ISO (R_rxn05250), EC 6.2.1.3
   ATP + CoA + Fatty acid (iso-C16:0) → Diphosphate + AMP + ihdcoa  (cytosol)
   Genes: Aeromonas_bestiarum_S19_bc19__testmultiplegenomes.RAST.CDS.779 or Aeromonas_bestiarum_S19_bc19__testmultiplegenomes.RAST.CDS.4313 or Aeromonas_bestiarum_S19_bc19__testmultiplegenomes.RAST.CDS.4221 or Aeromonas_bestiarum_S19_bc19__testmultiplegenomes.RAST.CDS.1000 or Aeromonas_bestiarum_S19_bc19__testmultiplegenomes.RAST.CDS.613

55. isohexadecanoyl glycerol 3 phosphate O acyltransferase (R_rxn10210), EC 2.3.1.15
   Glycerol 3-phosphate + ihdcoa → CoA + 1ihdecg3p  (cytosol)
   Genes: Aeromonas_bestiarum_S19_bc19__testmultiplegenomes.RAST.CDS.1840

56. FACOAL170anteiso (R_rxn05251), EC 6.2.1.3
   ATP + CoA + Fatty acid (Anteiso-C17:0) → Diphosphate + AMP + aihpdcoa  (cytosol)
   Genes: Aeromonas_bestiarum_S19_bc19__testmultiplegenomes.RAST.CDS.613 or Aeromonas_bestiarum_S19_bc19__testmultiplegenomes.RAST.CDS.1000 or Aeromonas_bestiarum_S19_bc19__testmultiplegenomes.RAST.CDS.4221 or Aeromonas_bestiarum_S19_bc19__testmultiplegenomes.RAST.CDS.4313 or Aeromonas_bestiarum_S19_bc19__testmultiplegenomes.RAST.CDS.779

57. anteisoheptadecanoyl glycerol 3 phosphate O acyltransferase (R_rxn10206), EC 2.3.1.15
   Glycerol 3-phosphate + aihpdcoa → CoA + 1aihpdecg3p  (cytosol)
   Genes: Aeromonas_bestiarum_S19_bc19__testmultiplegenomes.RAST.CDS.1840

58. FACOAL170ISO (R_rxn05252), EC 6.2.1.3
   ATP + CoA + Fatty acid (Iso-C17:0) → Diphosphate + AMP + ihpdcoa  (cytosol)
   Genes: Aeromonas_bestiarum_S19_bc19__testmultiplegenomes.RAST.CDS.1000 or Aeromonas_bestiarum_S19_bc19__testmultiplegenomes.RAST.CDS.613 or Aeromonas_bestiarum_S19_bc19__testmultiplegenomes.RAST.CDS.779 or Aeromonas_bestiarum_S19_bc19__testmultiplegenomes.RAST.CDS.4313 or Aeromonas_bestiarum_S19_bc19__testmultiplegenomes.RAST.CDS.4221

59. isoheptadecanoyl glycerol 3 phosphate O acyltransferase (R_rxn10205), EC 2.3.1.15
   Glycerol 3-phosphate + ihpdcoa → CoA + 1ihpdecg3p  (cytosol)
   Genes: Aeromonas_bestiarum_S19_bc19__testmultiplegenomes.RAST.CDS.1840

60. 4 methyl 3 hydroxy hexanoyl ACP hydro lyase (R_rxn05361), EC 4.2.1.0
   4-methyl-3-hydroxy-hexanoyl-ACP ⇌ H2O + 4mthex2eACP  (cytosol)
   Genes: Aeromonas_bestiarum_S19_bc19__testmultiplegenomes.RAST.CDS.2955 or Aeromonas_bestiarum_S19_bc19__testmultiplegenomes.RAST.CDS.4070

61. 6 methyl 3 hydroxy octanoyl ACP hydro lyase (R_rxn05365), EC 4.2.1.0
   6m3hocACP ⇌ H2O + 6mtoct2eACP  (cytosol)
   Genes: Aeromonas_bestiarum_S19_bc19__testmultiplegenomes.RAST.CDS.4070

62. 8 methyl 3 hydroxy decanoyl ACP hydro lyase (R_rxn05369), EC 4.2.1.0
   8m3hdcaACP ⇌ H2O + 8mtdec2eACP  (cytosol)
   Genes: Aeromonas_bestiarum_S19_bc19__testmultiplegenomes.RAST.CDS.4070

63. 10 methyl 3 hydroxy dodecanoyl ACP hydro lyase (R_rxn05373), EC 4.2.1.0
   10m3hddcaACP ⇌ H2O + 10mtddec2eACP  (cytosol)
   Genes: Aeromonas_bestiarum_S19_bc19__testmultiplegenomes.RAST.CDS.2955 or Aeromonas_bestiarum_S19_bc19__testmultiplegenomes.RAST.CDS.4070

64. 12 methyl 3 hydroxy tetra decanoyl ACP hydro lyase (R_rxn05377), EC 4.2.1.0
   12m3hmyrsACP ⇌ H2O + 12mtmrs2eACP  (cytosol)
   Genes: Aeromonas_bestiarum_S19_bc19__testmultiplegenomes.RAST.CDS.4070

65. 14 methyl 3 hydroxy hexa decanoyl ACP hydro lyase (R_rxn05381), EC 4.2.1.0
   14m3hpalmACP ⇌ H2O + 14mtpalm2eACP  (cytosol)
   Genes: Aeromonas_bestiarum_S19_bc19__testmultiplegenomes.RAST.CDS.2955 or Aeromonas_bestiarum_S19_bc19__testmultiplegenomes.RAST.CDS.4070

66. 5 methyl 3 hydroxy hexanoyl ACP hydro lyase (R_rxn05386), EC 4.2.1.0
   5m3hhexACP ⇌ H2O + 5mthex2eACP  (cytosol)
   Genes: Aeromonas_bestiarum_S19_bc19__testmultiplegenomes.RAST.CDS.2955 or Aeromonas_bestiarum_S19_bc19__testmultiplegenomes.RAST.CDS.4070

67. 7 methyl 3 hydroxy octanoyl ACP hydro lyase (R_rxn05390), EC 4.2.1.0
   7m3hocACP ⇌ H2O + 7mtoct2eACP  (cytosol)
   Genes: Aeromonas_bestiarum_S19_bc19__testmultiplegenomes.RAST.CDS.2955 or Aeromonas_bestiarum_S19_bc19__testmultiplegenomes.RAST.CDS.4070

68. 9 methyl 3 hydroxy decanoyl ACP hydro lyase (R_rxn05394), EC 4.2.1.0
   9m3hdcaACP ⇌ H2O + 9mtdec2eACP  (cytosol)
   Genes: Aeromonas_bestiarum_S19_bc19__testmultiplegenomes.RAST.CDS.4070

69. 11 methyl 3 hydroxy dodecanoyl ACP hydro lyase (R_rxn05398), EC 4.2.1.0
   11m3hddcaACP ⇌ H2O + 11mtddec2eACP  (cytosol)
   Genes: Aeromonas_bestiarum_S19_bc19__testmultiplegenomes.RAST.CDS.4070 or Aeromonas_bestiarum_S19_bc19__testmultiplegenomes.RAST.CDS.2955

70. 13 methyl 3 hydroxy tetra decanoyl ACP hydro lyase (R_rxn05402), EC 4.2.1.0
   13m3hmyrsACP ⇌ H2O + 13mtmrs2eACP  (cytosol)
   Genes: Aeromonas_bestiarum_S19_bc19__testmultiplegenomes.RAST.CDS.4070

71. 15 methyl 3 hydroxy hexa decanoyl ACP hydro lyase (R_rxn05406), EC 4.2.1.0
   15m3hpalmACP ⇌ H2O + 15mtpalm2eACP  (cytosol)
   Genes: Aeromonas_bestiarum_S19_bc19__testmultiplegenomes.RAST.CDS.4070 or Aeromonas_bestiarum_S19_bc19__testmultiplegenomes.RAST.CDS.2955

72. Acyl carrier protein acetyltransferase (R_rxn05457)
   CoA + Myristoyl-ACP (n-C14:0ACP) ⇌ Tetradecanoyl-CoA (n-C14:0CoA) + ACP  (cytosol)
   Genes: Aeromonas_bestiarum_S19_bc19__testmultiplegenomes.RAST.CDS.4105

73. stearyl ACP acyl carrier protein transferase (R_rxn05459), EC 2.3.1.3
   H+ + CoA + Octadecanoyl-ACP (n-C18:0ACP) ⇌ ACP + Stearoyl-CoA (n-C18:0CoA)  (cytosol)
   Genes: Aeromonas_bestiarum_S19_bc19__testmultiplegenomes.RAST.CDS.4105

74. acyl acyl carrier protein synthetase n C14 1 (R_rxn08015), EC 6.2.1.20
   ATP + ACP + Tetradecenoate (n-C14:1) → 2 H+ + Diphosphate + AMP + Cis-tetradec-7-enoyl-[acyl-carrier protein] (n-C14:1)  (cytosol)
   Genes: Aeromonas_bestiarum_S19_bc19__testmultiplegenomes.RAST.CDS.2656 or Aeromonas_bestiarum_S19_bc19__testmultiplegenomes.RAST.CDS.4103 or Aeromonas_bestiarum_S19_bc19__testmultiplegenomes.RAST.CDS.2657

75. glycerol 3 phosphate acyltransferase C14 1 (R_rxn08548), EC 2.3.1.15
   2 H+ + Glycerol 3-phosphate + Cis-tetradec-7-enoyl-[acyl-carrier protein] (n-C14:1) → ACP + 1-tetradec-7-enoyl-sn-glycerol 3-phosphate  (cytosol)
   Genes: Aeromonas_bestiarum_S19_bc19__testmultiplegenomes.RAST.CDS.1840 or (Aeromonas_bestiarum_S19_bc19__testmultiplegenomes.RAST.CDS.2657 or Aeromonas_bestiarum_S19_bc19__testmultiplegenomes.RAST.CDS.2656 or Aeromonas_bestiarum_S19_bc19__testmultiplegenomes.RAST.CDS.4103)

76. Lysophospholipase L1 2 acylglycerophosphotidate n C14 1 periplasm (R_rxn08798), EC 3.1.1.5
   H2O + 1-tetradec-7-enoyl-sn-glycerol 3-phosphate → 2 H+ + Glycerol 3-phosphate + Tetradecenoate (n-C14:1)  (cytosol)
   Genes: Aeromonas_bestiarum_S19_bc19__testmultiplegenomes.RAST.CDS.1777

77. glycerol 3 phosphate acyltransferase C12 0 (R_rxn08546), EC 2.3.1.15
   Glycerol 3-phosphate + Dodecanoyl-ACP (n-C12:0ACP) → ACP + 1-dodecanoyl-sn-glycerol 3-phosphate  (cytosol)
   Genes: Aeromonas_bestiarum_S19_bc19__testmultiplegenomes.RAST.CDS.1840 or (Aeromonas_bestiarum_S19_bc19__testmultiplegenomes.RAST.CDS.2657 or Aeromonas_bestiarum_S19_bc19__testmultiplegenomes.RAST.CDS.2656 or Aeromonas_bestiarum_S19_bc19__testmultiplegenomes.RAST.CDS.4103)

78. Lysophospholipase L1 2 acylglycerophosphotidate n C12 0 periplasm (R_rxn08796), EC 3.1.1.5
   H2O + 1-dodecanoyl-sn-glycerol 3-phosphate ⇌ H+ + Glycerol 3-phosphate + Dodecanoate (n-C12:0)  (cytosol)
   Genes: Aeromonas_bestiarum_S19_bc19__testmultiplegenomes.RAST.CDS.1777

79. laurate acyl carrier protein ligase (R_rxn08020), EC 6.2.1.20
   ATP + ACP + Dodecanoate (n-C12:0) → H+ + Diphosphate + AMP + Dodecanoyl-ACP (n-C12:0ACP)  (cytosol)
   Genes: Aeromonas_bestiarum_S19_bc19__testmultiplegenomes.RAST.CDS.2656 or Aeromonas_bestiarum_S19_bc19__testmultiplegenomes.RAST.CDS.4103 or Aeromonas_bestiarum_S19_bc19__testmultiplegenomes.RAST.CDS.2657

80. Lysophospholipase L1 2 acylglycerophosphoethanolamine n C12 0 periplasm (R_rxn08803), EC 3.1.1.5
   H2O + 1-Acyl-sn-glycero-3-phosphoethanolamine (n-C12:0) ⇌ H+ + Sn-Glycero-3-phosphoethanolamine + Dodecanoate (n-C12:0)  (cytosol)
   Genes: Aeromonas_bestiarum_S19_bc19__testmultiplegenomes.RAST.CDS.1777

81. Lysophospholipase L1 2 acylglycerophosphoglycerol n C12 0 periplasm (R_rxn08810), EC 3.1.1.5
   H2O + 1-Acyl-sn-glycero-3-phosphoglycerol (n-C12:0) ⇌ H+ + Dodecanoate (n-C12:0) + Glycerophosphoglycerol  (cytosol)
   Genes: Aeromonas_bestiarum_S19_bc19__testmultiplegenomes.RAST.CDS.1777

82. Lysophospholipase L2 2 acylglycerophosphotidate n C12 0 (R_rxn08817), EC 3.1.1.5
   H2O + 2-dodecanoyl-sn-glycerol 3-phosphate ⇌ 2 H+ + Glycerol 3-phosphate + Dodecanoate (n-C12:0)  (cytosol)
   Genes: Aeromonas_bestiarum_S19_bc19__testmultiplegenomes.RAST.CDS.1777

83. Lysophospholipase L2 2 acylglycerophosphoethanolamine n C12 0 (R_rxn08838), EC 3.1.1.5
   H2O + 2-Acyl-sn-glycero-3-phosphoethanolamine (n-C12:0) ⇌ H+ + Sn-Glycero-3-phosphoethanolamine + Dodecanoate (n-C12:0)  (cytosol)
   Genes: Aeromonas_bestiarum_S19_bc19__testmultiplegenomes.RAST.CDS.1777

84. Lysophospholipase L2 2 acylglycerophosphoglycerol n C12 0 (R_rxn08845), EC 3.1.1.5
   H2O + 2-Acyl-sn-glycero-3-phosphoglycerol (n-C12:0) ⇌ H+ + Dodecanoate (n-C12:0) + Glycerophosphoglycerol  (cytosol)
   Genes: Aeromonas_bestiarum_S19_bc19__testmultiplegenomes.RAST.CDS.1777

85. Glycerophosphodiester phosphodiesterase (R_rxn08669), EC 3.1.4.46
   H2O + Glycerophosphoglycerol → H+ + Glycerol 3-phosphate + Glycerol  (cytosol)
   Genes: Aeromonas_bestiarum_S19_bc19__testmultiplegenomes.RAST.CDS.602

86. glycerol 3 phosphate acyltransferase C14 0 (R_rxn08547), EC 2.3.1.15
   Glycerol 3-phosphate + Myristoyl-ACP (n-C14:0ACP) → ACP + 1-tetradecanoyl-sn-glycerol 3-phosphate  (cytosol)
   Genes: Aeromonas_bestiarum_S19_bc19__testmultiplegenomes.RAST.CDS.1840

87. 1 tetradecanoyl sn glycerol 3 phosphate O acyltransferase n C14 0 (R_rxn08084), EC 2.3.1.51
   H+ + Myristoyl-ACP (n-C14:0ACP) + 1-tetradecanoyl-sn-glycerol 3-phosphate → ACP + 1,2-ditetradecanoyl-sn-glycerol 3-phosphate  (cytosol)
   Genes: Aeromonas_bestiarum_S19_bc19__testmultiplegenomes.RAST.CDS.2326

88. acyl acyl carrier protein synthetase n C16 1 (R_rxn08017), EC 6.2.1.20
   ATP + ACP + Hexadecenoate (n-C16:1) → 2 H+ + Diphosphate + AMP + Cis-hexadec-9-enoyl-[acyl-carrier protein] (n-C16:1)  (cytosol)
   Genes: Aeromonas_bestiarum_S19_bc19__testmultiplegenomes.RAST.CDS.2656 or Aeromonas_bestiarum_S19_bc19__testmultiplegenomes.RAST.CDS.4103 or Aeromonas_bestiarum_S19_bc19__testmultiplegenomes.RAST.CDS.2657

89. glycerol 3 phosphate acyltransferase C16 1 (R_rxn08550), EC 2.3.1.15
   2 H+ + Glycerol 3-phosphate + Cis-hexadec-9-enoyl-[acyl-carrier protein] (n-C16:1) → ACP + 1-hexadec-9-enoyl-sn-glycerol 3-phosphate  (cytosol)
   Genes: Aeromonas_bestiarum_S19_bc19__testmultiplegenomes.RAST.CDS.1840

90. Lysophospholipase L1 2 acylglycerophosphotidate n C16 1 periplasm (R_rxn08800), EC 3.1.1.5
   H2O + 1-hexadec-9-enoyl-sn-glycerol 3-phosphate ⇌ 2 H+ + Glycerol 3-phosphate + Hexadecenoate (n-C16:1)  (cytosol)
   Genes: Aeromonas_bestiarum_S19_bc19__testmultiplegenomes.RAST.CDS.1777

91. glycerol 3 phosphate acyltransferase C16 0 (R_rxn08549), EC 2.3.1.15
   2 H+ + Glycerol 3-phosphate + Palmitoyl-ACP (n-C16:0ACP) → ACP + 1-hexadecanoyl-sn-glycerol 3-phosphate  (cytosol)
   Genes: Aeromonas_bestiarum_S19_bc19__testmultiplegenomes.RAST.CDS.1840 or (Aeromonas_bestiarum_S19_bc19__testmultiplegenomes.RAST.CDS.2656 or Aeromonas_bestiarum_S19_bc19__testmultiplegenomes.RAST.CDS.4103 or Aeromonas_bestiarum_S19_bc19__testmultiplegenomes.RAST.CDS.2657)

92. Lysophospholipase L1 2 acylglycerophosphotidate n C16 0 periplasm (R_rxn08799), EC 3.1.1.5
   H2O + 1-hexadecanoyl-sn-glycerol 3-phosphate ⇌ 2 H+ + Glycerol 3-phosphate + Hexadecanoate (n-C16:0)  (cytosol)
   Genes: Aeromonas_bestiarum_S19_bc19__testmultiplegenomes.RAST.CDS.1777

93. glycerol 3 phosphate acyltransferase C18 0 (R_rxn08551), EC 2.3.1.15
   H+ + Glycerol 3-phosphate + Octadecanoyl-ACP (n-C18:0ACP) → ACP + 1-octadecanoyl-sn-glycerol 3-phosphate  (cytosol)
   Genes: Aeromonas_bestiarum_S19_bc19__testmultiplegenomes.RAST.CDS.1840

94. Lysophospholipase L1 2 acylglycerophosphotidate n C18 0 periplasm (R_rxn08801), EC 3.1.1.5
   H2O + 1-octadecanoyl-sn-glycerol 3-phosphate ⇌ H+ + Glycerol 3-phosphate + Octadecanoate (n-C18:0)  (cytosol)
   Genes: Aeromonas_bestiarum_S19_bc19__testmultiplegenomes.RAST.CDS.1777

95. glycerol 3 phosphate acyltransferase C18 1 (R_rxn08552), EC 2.3.1.15
   2 H+ + Glycerol 3-phosphate + Cis-octadec-11-enoyl-[acyl-carrier protein] (n-C18:1) → ACP + 1-octadec-11-enoyl-sn-glycerol 3-phosphate  (cytosol)
   Genes: Aeromonas_bestiarum_S19_bc19__testmultiplegenomes.RAST.CDS.1840

96. 1 octadec 7 enoyl sn glycerol 3 phosphate O acyltransferase n C18 1 (R_rxn08089), EC 2.3.1.51
   H+ + 1-octadec-11-enoyl-sn-glycerol 3-phosphate + Cis-octadec-11-enoyl-[acyl-carrier protein] (n-C18:1) → ACP + 1,2-dioctadec-11-enoyl-sn-glycerol 3-phosphate  (cytosol)
   Genes: Aeromonas_bestiarum_S19_bc19__testmultiplegenomes.RAST.CDS.2326

97. diacylglycerol kinase n C18 1 (R_rxn08300), EC 2.7.1.107
   ATP + 1,2-Diacyl-sn-glycerol (dioctadec-11-enoyl, n-C18:1) ⇌ ADP + 1,2-dioctadec-11-enoyl-sn-glycerol 3-phosphate  (cytosol)
   Genes: Aeromonas_bestiarum_S19_bc19__testmultiplegenomes.RAST.CDS.3518

98. CDP diacylglycerol synthetase n C18 1 (R_rxn08312), EC 2.7.7.41
   CTP + 1,2-dioctadec-11-enoyl-sn-glycerol 3-phosphate → H+ + Diphosphate + CDP-1,2-dioctadec-11-enoylglycerol  (cytosol)
   Genes: Aeromonas_bestiarum_S19_bc19__testmultiplegenomes.RAST.CDS.2948

99. Phosphatidylglycerol synthase n C18 1 (R_rxn09114), EC 2.7.8.5
   Glycerol 3-phosphate + CDP-1,2-dioctadec-11-enoylglycerol ⇌ CMP + Phosphatidylglycerophosphate (dioctadec-11-enoyl, n-C18:1)  (cytosol)
   Genes: Aeromonas_bestiarum_S19_bc19__testmultiplegenomes.RAST.CDS.3465

100. phosphatidylglycerol phosphate phosphatase periplasm n C18 1 (R_rxn09107), EC 3.1.3.27
   H2O + Phosphatidylglycerophosphate (dioctadec-11-enoyl, n-C18:1) → H+ + Phosphate + Phosphatidylglycerol (dioctadec-11-enoyl, n-C18:1)  (cytosol)
   Genes: Aeromonas_bestiarum_S19_bc19__testmultiplegenomes.RAST.CDS.2729 or Aeromonas_bestiarum_S19_bc19__testmultiplegenomes.RAST.CDS.3575

101. Phosphatidylserine syntase n C18 1 (R_rxn09211), EC 2.7.8.8
   L-Serine + CDP-1,2-dioctadec-11-enoylglycerol → 2 H+ + CMP + Phosphatidylserine (dioctadec-11-enoyl, n-C18:1)  (cytosol)
   Genes: Aeromonas_bestiarum_S19_bc19__testmultiplegenomes.RAST.CDS.1943

102. Phosphatidylserine decarboxylase n C18 1 (R_rxn09203), EC 4.1.1.65
   2 H+ + Phosphatidylserine (dioctadec-11-enoyl, n-C18:1) → CO2 + Phosphatidylethanolamine (dioctadec-11-enoyl, n-C18:1)  (cytosol)
   Genes: Aeromonas_bestiarum_S19_bc19__testmultiplegenomes.RAST.CDS.1491 or Aeromonas_bestiarum_S19_bc19__testmultiplegenomes.RAST.CDS.2602

103. Lysophospholipase L1 2 acylglycerophosphotidate n C18 1 periplasm (R_rxn08802), EC 3.1.1.5
   H2O + 1-octadec-11-enoyl-sn-glycerol 3-phosphate ⇌ 2 H+ + Glycerol 3-phosphate + Octadecenoate (n-C18:1)  (cytosol)
   Genes: Aeromonas_bestiarum_S19_bc19__testmultiplegenomes.RAST.CDS.1777

104. glycerol 3 phosphate dehydrogenase menaquinone 8 (R_rxn08557), EC 1.1.99.5
   Glycerol 3-phosphate + Menaquinone 8 → Dihydroxyacetone phosphate + Menaquinol 8  (cytosol)
   Genes: Aeromonas_bestiarum_S19_bc19__testmultiplegenomes.RAST.CDS.83 or (Aeromonas_bestiarum_S19_bc19__testmultiplegenomes.RAST.CDS.4368 and Aeromonas_bestiarum_S19_bc19__testmultiplegenomes.RAST.CDS.4367)

105. Glycerone phosphate phosphohydrolase (R_rxn00743), EC 3.1.3.1, 3.1.3.2
   H2O + Dihydroxyacetone phosphate → Phosphate + Dihydroxyacetone  (cytosol)
   Genes: Aeromonas_bestiarum_S19_bc19__testmultiplegenomes.RAST.CDS.3443 or Aeromonas_bestiarum_S19_bc19__testmultiplegenomes.RAST.CDS.3444

106. fumarate reductase (R_rxn08527), EC 1.3.99.1
   Fumarate + Menaquinol 8 ⇌ Succinate + Menaquinone 8  (cytosol)
   Genes: Aeromonas_bestiarum_S19_bc19__testmultiplegenomes.RAST.CDS.607 and Aeromonas_bestiarum_S19_bc19__testmultiplegenomes.RAST.CDS.4396 and Aeromonas_bestiarum_S19_bc19__testmultiplegenomes.RAST.CDS.4397 and Aeromonas_bestiarum_S19_bc19__testmultiplegenomes.RAST.CDS.608

107. dihydroorotic acid menaquinone 8 (R_rxn08336), EC 1.3.3.1
   dhor_S + Menaquinone 8 → Orotate + Menaquinol 8  (cytosol)
   Genes: Aeromonas_bestiarum_S19_bc19__testmultiplegenomes.RAST.CDS.4064

108. Trimethylamine N oxide reductase menaquinol 8 (R_rxn09313)
   H+ + Menaquinol 8 + Trimethylamine N-oxide ⇌ H2O + Menaquinone 8 + Trimethylamine  (cytosol)
   Genes: Aeromonas_bestiarum_S19_bc19__testmultiplegenomes.RAST.CDS.1454 or Aeromonas_bestiarum_S19_bc19__testmultiplegenomes.RAST.CDS.1455

109. NADH dehydrogenase menaquinone 8 0 protons (R_rxn08971), EC 1.6.5.3
   H+ + NADH + Menaquinone 8 → NAD+ + Menaquinol 8  (cytosol)
   Genes: Aeromonas_bestiarum_S19_bc19__testmultiplegenomes.RAST.CDS.4444 or Aeromonas_bestiarum_S19_bc19__testmultiplegenomes.RAST.CDS.1480

110. R02508 (R_rxn01816), EC 2.5.1.48
   H+ + Succinate + L-Cystathionine ⇌ L-Cysteine + O-Succinyl-L-homoserine  (cytosol)
   Genes: Aeromonas_bestiarum_S19_bc19__testmultiplegenomes.RAST.CDS.1145

111. Gly Cys aminopeptidase (R_rxn12844), EC 3.4.11.2
   H2O + glycys ⇌ Glycine + L-Cysteine  (cytosol)
   Genes: Aeromonas_bestiarum_S19_bc19__testmultiplegenomes.RAST.CDS.2942 or Aeromonas_bestiarum_S19_bc19__testmultiplegenomes.RAST.CDS.50 or Aeromonas_bestiarum_S19_bc19__testmultiplegenomes.RAST.CDS.4061 or Aeromonas_bestiarum_S19_bc19__testmultiplegenomes.RAST.CDS.2363 or Aeromonas_bestiarum_S19_bc19__testmultiplegenomes.RAST.CDS.50 or (Aeromonas_bestiarum_S19_bc19__testmultiplegenomes.RAST.CDS.4698 or Aeromonas_bestiarum_S19_bc19__testmultiplegenomes.RAST.CDS.4699)

112. methionyl aminopeptidase (R_rxn12634)
   H2O + L glycinylglutamate ⇌ L-Glutamate + Glycine  (cytosol)
   Genes: Aeromonas_bestiarum_S19_bc19__testmultiplegenomes.RAST.CDS.2942 or Aeromonas_bestiarum_S19_bc19__testmultiplegenomes.RAST.CDS.50 or Aeromonas_bestiarum_S19_bc19__testmultiplegenomes.RAST.CDS.4061 or Aeromonas_bestiarum_S19_bc19__testmultiplegenomes.RAST.CDS.2363 or Aeromonas_bestiarum_S19_bc19__testmultiplegenomes.RAST.CDS.50 or (Aeromonas_bestiarum_S19_bc19__testmultiplegenomes.RAST.CDS.4698 or Aeromonas_bestiarum_S19_bc19__testmultiplegenomes.RAST.CDS.4699)

113. 10 Formyltetrahydrofolate L glutamate ligase ADP forming (R_rxn01210), EC 6.3.2.12, 6.3.2.17
   ATP + L-Glutamate + 10-Formyltetrahydrofolate → H+ + ADP + Phosphate + 10-Formyltetrahydrofolyl L-glutamate  (cytosol)
   Genes: Aeromonas_bestiarum_S19_bc19__testmultiplegenomes.RAST.CDS.3582 and Aeromonas_bestiarum_S19_bc19__testmultiplegenomes.RAST.CDS.3582